# Tyrosine-protein phosphatase non-receptor type 13 (Receptor-type tyrosine-protein phosphatase F, PTPRF, UniProt A7MBJ4)

Organism: Bos taurus
EC: 3.1.3.48

## Regulation
Tyrosine-protein phosphatase non-receptor type 13 inhibits (-) Caspase-8
Tyrosine-protein phosphatase non-receptor type 13 inhibits (-) Fas associated factor 1

## Function
Possible cell adhesion receptor. It possesses an intrinsic protein tyrosine phosphatase activity (PTPase) and dephosphorylates EPHA2 regulating its activity (By similarity).